Photobacterium_phosphoreum_MAG_03_testmultiplegenomes (TheMEMOLab/SalmonMicrobialGenomeAtlas_SMGA), a genome-scale metabolic model of Photobacterium phosphoreum: subsystems with one or two reactions

Aminobenzoate degradation
- 4-nitrophenyl phosphate(2-) + H2O -> H+ + phosphate + 4-Hydroxynitrobenzene, p-Nitrophenol in the cytosol. 4-Nitrophenyl phosphate phosphohydrolase, encoded by Photobacterium_phosphoreum_MAG_03__testmultiplegenomes.RAST.CDS.2469 or Photobacterium_phosphoreum_MAG_03__testmultiplegenomes.RAST.CDS.2680.

Phosphonate and phosphinate metabolism
- (2-Aminoethyl)phosphonate + Pyruvate -> L-alanine + Phosphonoacetaldehyde in the cytosol. 2 aminoethylphosphonate pyruvate transaminase, encoded by Photobacterium_phosphoreum_MAG_03__testmultiplegenomes.RAST.CDS.3354.

Nucleotide sugar metabolism
- dTTP + D-Glucose 1-phosphate + H+ -> dTDP-glucose(2-) + Diphosphate in the cytosol. Glucose-1-Phosphate Thymidylyltransferase (EC 2.7.7.24), no gene assigned.
- dTDP-glucose(2-) -> dTDP-4-dehydro-6-deoxy-alpha-D-glucose(2-) + H2O in the cytosol. DTDPglucose 4, 6-Dehydratase (EC 4.2.1.46), encoded by Photobacterium_phosphoreum_MAG_03__testmultiplegenomes.RAST.CDS.261 or Photobacterium_phosphoreum_MAG_03__testmultiplegenomes.RAST.CDS.62 or Photobacterium_phosphoreum_MAG_03__testmultiplegenomes.RAST.CDS.499.

Miscellaneous
- CO2 + H2O <-> H+ + Bicarbonate in the cytosol. Carboxylic Acid Dissociation, encoded by Photobacterium_phosphoreum_MAG_03__testmultiplegenomes.RAST.CDS.3046 or Photobacterium_phosphoreum_MAG_03__testmultiplegenomes.RAST.CDS.1851.

Inorganic ion metabolism
- Mercury + NADP+ <-> H+ + Hg2+ + NADPH in the cytosol. Hg:NADP+ oxidoreductase, encoded by Photobacterium_phosphoreum_MAG_03__testmultiplegenomes.RAST.CDS.4298.

Biosynthesis of siderophore group nonribosomal peptides
- H2O + Isochorismate -> 2,3-Dihydro-2,3-dihydroxybenzoate + Pyruvate in the cytosol. isochorismatase (EC 3.3.2.1), encoded by Photobacterium_phosphoreum_MAG_03__testmultiplegenomes.RAST.CDS.4276 or Photobacterium_phosphoreum_MAG_03__testmultiplegenomes.RAST.CDS.4247.

Squalene and cholesterol synthesis
- Isopentenyl diphosphate <-> Dimethylallyl diphosphate in the cytosol. Isopentenyl-Diphosphate D-Isomerase (EC 5.3.3.2), encoded by Photobacterium_phosphoreum_MAG_03__testmultiplegenomes.RAST.CDS.1338 or Photobacterium_phosphoreum_MAG_03__testmultiplegenomes.RAST.CDS.3911.

Benzoate degradation
- 5-Oxo-4,5-dihydrofuran-2-acetate + H2O -> 3-Oxoadipate + H+ in the cytosol. 3-oxoadipate enol-lactone hydrolase (EC 3.1.1.24), encoded by Photobacterium_phosphoreum_MAG_03__testmultiplegenomes.RAST.CDS.2643.

Aminophosphonate metabolism
- H2O + Phosphonoacetaldehyde -> Acetaldehyde + phosphate in the cytosol. phosphonoacetaldehyde hydrolase, encoded by Photobacterium_phosphoreum_MAG_03__testmultiplegenomes.RAST.CDS.3353.

Histone phosphorylation
- H+ + Protein N-pros-phosphohistidine + L-Sorbose <-> Protein histidine + L-Sorbose 1-phosphate in the cytosol. Protein-N(pai)-phosphohistidine:sugar N(pai)-phosphotransferase, encoded by Photobacterium_phosphoreum_MAG_03__testmultiplegenomes.RAST.CDS.2352.
- galactitol + Protein N-pros-phosphohistidine -> Galactitol 1-phosphate + Protein histidine in the cytosol. Protein-N(pai)-phosphohistidine:sugar N(pai)-phosphotransferase, encoded by Photobacterium_phosphoreum_MAG_03__testmultiplegenomes.RAST.CDS.1498 or (Photobacterium_phosphoreum_MAG_03__testmultiplegenomes.RAST.CDS.1498 or Photobacterium_phosphoreum_MAG_03__testmultiplegenomes.RAST.CDS.2356 or Photobacterium_phosphoreum_MAG_03__testmultiplegenomes.RAST.CDS.3069 or Photobacterium_phosphoreum_MAG_03__testmultiplegenomes.RAST.CDS.993) or (Photobacterium_phosphoreum_MAG_03__testmultiplegenomes.RAST.CDS.1955 or Photobacterium_phosphoreum_MAG_03__testmultiplegenomes.RAST.CDS.3071).

Lipoate metabolism
- ATP + Lipoate <-> lipoyl-AMP(1-) + Diphosphate in the cytosol. RE1944 (EC 2.7.7.63, 6.3.1.20), encoded by Photobacterium_phosphoreum_MAG_03__testmultiplegenomes.RAST.CDS.4323.

Selenoamino acid metabolism
- ATP + H2O + selenomethionine -> phosphate + Diphosphate + Se-Adenosylselenomethionine in the cytosol. Selenomethionine Adenosyltransferase (EC 2.5.1.6), encoded by Photobacterium_phosphoreum_MAG_03__testmultiplegenomes.RAST.CDS.801.
- ATP + H2O + Selenide -> AMP + phosphate + Selenophosphate in the cytosol. Selenophosphate Synthase (EC 2.7.9.3), encoded by Photobacterium_phosphoreum_MAG_03__testmultiplegenomes.RAST.CDS.4081.

Others
- H2O + Peptide-L-methionine + Oxidized thioredoxin <-> Peptide-L-methionine (R)-S-oxide + Reduced thioredoxin in the cytosol. Peptide-methionine thioredoxin-disulfide S-oxidoreductase, encoded by Photobacterium_phosphoreum_MAG_03__testmultiplegenomes.RAST.CDS.3076.

CoA catabolism
- N-[(R)-pantothenoyl]-L-cysteinate + ATP <-> N-((R)-4-Phosphopantothenoyl)-L-cysteine + ADP + H+ in the cytosol. ATP:Pantothenate 4-Phosphotransferase (EC 2.7.1.33), encoded by Photobacterium_phosphoreum_MAG_03__testmultiplegenomes.RAST.CDS.967.